beta-Lactam resistance - Pseudomonas paraeruginosa PA7
KEGG pathway pap01501
Organism: Pseudomonas paraeruginosa PA7 (Prokaryotes > Bacteria > other Gammaproteobacteria > Pseudomonas)
Derived from the reference map by orthology, which does not show that the pathway is active here.
Class: Human Diseases > Drug resistance: antimicrobial

Interactions and regulation (reference wiring, genes placed by orthology)
  UDPMurNAc(oyl-L-Ala-D-gamma-Glu-L-Lys-D-Ala-D-Ala) inhibits PSPA7_0985 [ampR].
  Colistin (INN)/Polymyxin B (INN) indirectly activates PSPA7_3499 [parS].
  PSPA7_3499 [parS] activates PSPA7_3498 [parR] by phosphorylation.
  PSPA7_3498 [parR] represses expression of oprD/PSPA7_0268 [oprD]/PSPA7_3977 [oprD].
  PSPA7_3498 [parR] induces expression of PSPA7_3269 [mexX] and PSPA7_3270 [mexY].
  oprD/PSPA7_0268 [oprD]/PSPA7_3977 [oprD] activates beta-Lactam antibiotics.
  beta-Lactam antibiotics inhibits ponA, mrdA, pbpC/ftsI and the complex of mexB/PSPA7_4944 [acrB]/PSPA7_3270 [mexY] + mexA/PSPA7_4943 [acrA]/PSPA7_3269 [mexX] + oprM group (oprM, oprA, PSPA7_0945 [tolC], PSPA7_5232 [tolC], PSPA7_5705 [tolC], PSPA7_1211 [oprM], PSPA7_2711 [oprM], PSPA7_2869 [oprM], PSPA7_5896 [oprM]).
  beta-Lactam antibiotics indirectly activates PSPA7_4964 [ampG].
  PSPA7_4964 [ampG] indirectly activates PSPA7_2154 [nagZ].
  PSPA7_2154 [nagZ] indirectly inhibits PSPA7_0985 [ampR].
  PSPA7_1400 [nalC] represses expression of PSPA7_1402 [armR].
  PSPA7_1402 [armR] indirectly inhibits mexR.
  mexR represses expression of mexA/PSPA7_4943 [acrA], mexB/PSPA7_4944 [acrB] and oprA group (oprM, oprA, PSPA7_1211 [oprM], PSPA7_2711 [oprM], PSPA7_2869 [oprM], PSPA7_5896 [oprM]).
  PSPA7_1569 [nalD] represses expression of mexA/PSPA7_4943 [acrA], mexB/PSPA7_4944 [acrB] and oprA group.
  PSPA7_0984 [blaPDC] inhibits beta-Lactam antibiotics.

Genes
  PSPA7_0268: putative porin [K18093; EC 3.4.21.-]
  PSPA7_3977: putative porin [K18093; EC 3.4.21.-]
  oprD (PSPA7_4550): outer membrane porin protein OprD precursor [K18093; EC 3.4.21.-]
  PSPA7_4964: putative permease [K08218]
  PSPA7_2154: beta-N-acetyl-D-glucosaminidase [K01207; EC 3.2.1.52]
  PSPA7_0985: HTH-type transcriptional activator AmpR [K17850]
  PSPA7_3499: sensor kinase RpeA [K18072; EC 2.7.13.3]
  PSPA7_3498: putative two-component response regulator [K18073]
  PSPA7_6268: hypothetical protein [K18148]
  PSPA7_3269: RND multidrug efflux membrane fusion protein precursor [K18094]
  PSPA7_3270: RND multidrug efflux transporter [K18095]
  PSPA7_1400: putative transcriptional regulator [K18130]
  PSPA7_1402: hypothetical protein [K18150]
  mexR (PSPA7_0524): multidrug resistance operon repressor MexR [K18131]
  PSPA7_1569: putative transcriptional regulator [K18135]
  mexA (PSPA7_0525): RND multidrug efflux membrane fusion protein MexA precursor [K03585]
  PSPA7_4943: RND family efflux transporter, MFP subunit [K03585]
  mexB (PSPA7_0526): RND multidrug efflux transporter MexB [K18138]
  PSPA7_4944: putative RND efflux transporter [K18138]
  oprM (PSPA7_0527): outer membrane protein OprM precursor [K18139]
  PSPA7_1211: hypothetical protein [K18139]
  PSPA7_2711: putative outer membrane lipoprotein precursor [K18139]
  PSPA7_2869: RND transporter [K18139]
  oprA (PSPA7_3271): outer membrane efflux protein OprA [K18139]
  PSPA7_5896: putative outer membrane protein [K18139]
  PSPA7_0945: putative secretion protein [K12340]
  PSPA7_5232: hypothetical protein [K12340]
  PSPA7_5705: outer membrane efflux protein [K12340]
  ponA (PSPA7_5782): penicillin-binding protein 1A [K05366; EC 2.4.99.28, 3.4.16.4]
  mrdA (PSPA7_1106): penicillin-binding protein 2 [K05515; EC 3.4.16.4]
  pbpC (PSPA7_2968): penicillin-binding protein 3A [K03587; EC 3.4.16.4]
  ftsI (PSPA7_4990): penicillin-binding protein 3 [K03587; EC 3.4.16.4]
  PSPA7_0984: beta-lactamase [K20320; EC 3.5.2.6]
